RNA degradation - Treponema pallidum subsp. pallidum Nichols
KEGG pathway tpw03018
Organism: Treponema pallidum subsp. pallidum Nichols (Prokaryotes > Bacteria > Spirochaetota > Treponema)
The steps and any description are KEGG's general ones. This genome's genes are matched to them by orthology.
Only part of this genome's gene assignments is listed here.
Class: Genetic Information Processing > Folding, sorting and degradation

The correct processing, quality control and turnover of cellular RNA molecules are critical to many aspects in the expression of genetic information. In eukaryotes, two major pathways of mRNA decay exist and both pathways are initiated by poly(A) shortening of the mRNA. In the 5' to 3' pathway, this is followed by decapping which then permits the 5' to 3' exonucleolytic degradation of transcripts. In the 3' to 5' pathway, the exosome, a large multisubunit complex, plays a key role. The exosome exists in archaeal cells, too. In bacteria, endoribonuclease E, a key enzyme involved in RNA decay and processing, organizes a protein complex called degradosome. RNase E or R interacts with the phosphate-dependent exoribonuclease polynucleotide phosphorylase, DEAD-box helicases, and additional factors in the RNA-degrading complex.

Genes
* pfk (TPANIC_0108): 6-phosphofructokinase 1 [K00850; EC 2.7.1.11]
* pnp (TPANIC_0886): polyribonucleotide nucleotidyltransferase [K00962; EC 2.7.7.8]
* pcnB2 (TPANIC_0596): poly(A) polymerase [K00970; EC 2.7.7.19]
* eno (TPANIC_0817): enolase 1/2/3 [K01689; EC 4.2.1.11]
* rho (TPANIC_0254): transcription termination factor Rho [K03628]
* recQ (TPANIC_0103): ATP-dependent DNA helicase RecQ [K03654; EC 5.6.2.4]
* dnaK (TPANIC_0216): molecular chaperone DnaK [K04043]
* groEL (TPANIC_0030): chaperonin GroEL [K04077; EC 5.6.1.7]
